Organism: Halomonas ventosae. Proteins placed by automatic annotation (unreviewed entries).

Member: enoyl-[acyl-carrier-protein] reductase (NADH) (EC 1.3.1.9); trans-2-enoyl-CoA reductase (NAD(+)) (EC 1.3.1.44). Genes: fabV (BCL64_11917, A0A2T0VCF2), fabV (DFO68_1208, A0A4R6H4V8)
  a 2,3-saturated acyl-[ACP] + NAD(+) = a (2E)-enoyl-[ACP] + NADH + H(+) [RHEA:10240]
  a 2,3-saturated acyl-CoA + NAD(+) = a (2E)-enoyl-CoA + NADH + H(+) [RHEA:18177]
Member: 3-hydroxyacyl-[acyl-carrier-protein] dehydratase (EC 4.2.1.59); trans-2-decenoyl-[acyl-carrier-protein] isomerase (EC 5.3.3.14). Genes: fabA (BCL64_11521, A0A2T0VEX5), fabA (DFO68_1058, A0A4R6HPB9)
  a (3R)-hydroxyacyl-[ACP] = a (2E)-enoyl-[ACP] + H2O [RHEA:13097]
  (3R)-hydroxydecanoyl-[ACP] = (2E)-decenoyl-[ACP] + H2O [RHEA:41860]
  (2E)-decenoyl-[ACP] = (3Z)-decenoyl-[ACP] [RHEA:23568]
Member: 3-oxoacyl-[acyl-carrier-protein] reductase (EC 1.1.1.100). Genes: BCL64_101261 (A0A2T0VSM6), DFO68_104130 (A0A4R6HVS0)
  a (3R)-hydroxyacyl-[ACP] + NADP(+) = a 3-oxoacyl-[ACP] + NADPH + H(+) [RHEA:17397]
Member: beta-ketoacyl-[acyl-carrier-protein] synthase I (EC 2.3.1.41). Genes: BCL64_11520 (A0A2T0VEX3), DFO68_1057 (A0A4R6HNB7)
  a fatty acyl-[ACP] + malonyl-[ACP] + H(+) = a 3-oxoacyl-[ACP] + holo-[ACP] + CO2 [RHEA:22836]
  (3Z)-decenoyl-[ACP] + malonyl-[ACP] + H(+) = 3-oxo-(5Z)-dodecenoyl-[ACP] + holo-[ACP] + CO2 [RHEA:54940]
Member: beta-ketoacyl-[acyl-carrier-protein] synthase I (EC 2.3.1.41); beta-ketoacyl-[acyl-carrier-protein] synthase II (EC 2.3.1.179). Genes: BCL64_101263 (A0A2T0VSW2), DFO68_104132 (A0A4V3C146)
  a fatty acyl-[ACP] + malonyl-[ACP] + H(+) = a 3-oxoacyl-[ACP] + holo-[ACP] + CO2 [RHEA:22836]
  (9Z)-hexadecenoyl-[ACP] + malonyl-[ACP] + H(+) = 3-oxo-(11Z)-octadecenoyl-[ACP] + holo-[ACP] + CO2 [RHEA:55040]
Other members. Genes: BCL64_10586 (A0A2T0VNM1), acpP (BCL64_101262, A0A2T0VSJ1), acpP (DFO68_104131, A0A4R6HVQ8), DFO68_101105 (A0A4R6I5L0)

Pathway: fatty acid biosynthesis (lipid metabolism) in Halomonas ventosae.
